RHO GTPases Activate Formins

Organism: Canis familiaris
Source: Reactome R-CFA-5663220

Inferred computationally, by protein orthology, from the curated human pathway; names of forms and residue numbers follow that pathway's proteins.

References, PMID: 12577064, 15944396, 21868368, 12906795, 16292343, 10678165, 12732141, 20101212, 21397845, 9497258, 11779461, 24914801, 16472745, 15006353, 15507212, 20233848, 15085137, 10958683, 16439214, 21576392, 16943183, 17198702

Parent pathway: RHO GTPase Effectors

Steps, following the curated links (steps without a link are placed after those that make their inputs):

Step 1: SRGAP2 binds RAC1:GTP:FMNL1:profilin:G-actin
Equation: RAC1:GTP:FMNL1:Profilin:G-actin [plasma membrane] + SRGAP2 [cytosol] => SRGAP2:RAC1:GTP:FMNL1:Profilin:G-actin [plasma membrane]
Where:
  RAC1:GTP:FMNL1:Profilin:G-actin = complex of RAC1:GTP:FMNL1, 2 Profilin:G-actin
  RAC1:GTP:FMNL1 = complex of FMNL1, RAC1:GTP
  FMNL1 (as a complex) = complex of 2 FMNL1
  RAC1:GTP = complex of RAC1, GTP
  Profilin:G-actin = complex of G-actin, PFN
  G-actin = complex of ATP, ACTG1
  PFN = any of PFN1, PFN2
  SRGAP2:RAC1:GTP:FMNL1:Profilin:G-actin = complex of RAC1:GTP:FMNL1:Profilin:G-actin, SRGAP2
References, PMID: 21148482
Leads to: step 2

Step 2: SRGAP2 stimulates RAC1 GTP-ase activity and ends FMNL1-mediated elongation of actin filaments
Equation: SRGAP2:RAC1:GTP:FMNL1:Profilin:G-actin [plasma membrane] + H2O [cytosol] => FMNL1 [cytosol] + 2 Profilin:G-actin [cytosol] + Pi [cytosol] + RAC1:GDP [cytosol] + SRGAP2 [cytosol]
Enzyme or catalyst: SRGAP2:RAC1:GTP:FMNL1:Profilin:G-actin [plasma membrane], GTPase activity (active unit: RAC1:GTP) (EC 3.6.5.-)
Where:
  RAC1:GDP = complex of GDP, RAC1
References, PMID: 21148482

Step 3: Association of profilin with monomeric actin
Equation: G-actin + PFN => Profilin:G-actin
Location: cytosol
References, PMID: 9649308, 10600384, 1737036

Step 4: Profilin:G-actin binds MKL1
Equation: MRTFA + Profilin:G-actin => Profilin:G-actin:MKL1
Location: cytosol
Where:
  Profilin:G-actin:MKL1 = complex of MRTFA, Profilin:G-actin
References, PMID: 12732141
Leads to: step 6

Step 5: DIAPH1 binds RHOA:GTP
Equation: DIAPH1 [cytosol] + RHOA:GTP [plasma membrane] => RHOA:GTP:DIAPH1 [plasma membrane]
Where:
  DIAPH1 (as a complex) = complex of 2 DIAPH1
  RHOA:GTP = complex of RHOA, GTP
  RHOA:GTP:DIAPH1 = complex of DIAPH1, RHOA:GTP
References, PMID: 15866170, 20591975, 20030946
Leads to: step 6
Leads on, in another pathway, to: MEMO1 binds RHOA:GTP:DIAPH1 (in ERBB2 Regulates Cell Motility)

Step 6: RHOA:GTP:DIAPH1 binds EVL and sequesters profilin:G-actin from MKL1
Equation: 2 Profilin:G-actin:MKL1 [cytosol] + RHOA:GTP:DIAPH1 [plasma membrane] + EVL [cytosol] => RHOA:GTP:DIAPH1:EVL:Profilin:G-actin [plasma membrane] + 2 MRTFA [cytosol]
Where:
  EVL (as a complex) = complex of 4 EVL
  RHOA:GTP:DIAPH1:EVL:Profilin:G-actin = complex of 2 Profilin:G-actin, RHOA:GTP:DIAPH1, EVL
References, PMID: 18001770, 18923426, 12429848, 12732141, 12805219
Leads to: step 7

Step 7: MKL1 translocates from cytosol to the nucleus
Equation: MRTFA [cytosol] => MRTFA [nucleoplasm]
References, PMID: 12732141
Leads to: step 8

Step 8: MKL1 binds SRF
Equation: MRTFA + SRF => SRF:MKL1
Location: nucleoplasm
Where:
  SRF:MKL1 = complex of MRTFA, SRF
References, PMID: 12732141
Leads to: step 9

Step 9: SCAI binds SRF:MKL1
Equation: SRF:MKL1 + SCAI => SRF:MKL1:SCAI
Location: nucleoplasm
Where:
  SRF:MKL1:SCAI = complex of SRF:MKL1, SCAI
References, PMID: 19350017

Step 10: CDC42:GTP recruits DIAPH2-2 to kinetochores
Equation: Kinetochore + DIAPH2-2 + CDC42:GTP => Kinetochore:CDC42:GTP:DIAPH2-2
Location: cytosol
Where:
  Kinetochore = complex of CLASP1, Homologues of MAPRE1, XPO1, SGO1, SKA1, PLK1, BUB1, CENPE, CLASP2, SKA2, NUDC, KIF2C, RCC2, CENPF, CCAN network, Dynein complex, NDE1, NDEL1, INCENP, TAOK1, SPDL1, CKAP5, KMN network, MAD1L1, PAFAH1B1, RANBP2, KIF2B, AHCTF1, RZZ complex, Chromosome passenger complex, Ghost homologue of B9D2, CENPA, PP2A, Mitotic checkpoint complex, Ghost homologue of KIF2A, CHADL, A0A8I3Q4U6, KIF18A, CLIP1, Nup107-160 complex, SGO2, CDC20, ERCC6L, PPP1CC
  Homologues of MAPRE1 = any of A0A8I3MHE3, MAPRE1
  CCAN network = complex of CENPL, CENPN, CENPT, CENP-(H,I, K) complex, CENPS, CENPM, CENPC, CENP-O complex
  CENP-(H,I, K) complex = complex of CENPK, CENPH, CENPI
  CENP-O complex = complex of ITGB3BP, CENPP, CENPU, CENPO, CENPQ
  Dynein complex = complex of DHC dimer, 2 DICs, 2 DLIs, 2 DLCs
  DHC dimer = complex of 2 DYNC1H1
  DICs = any of DYNC1I1, DYNC1I2
  DLIs = any of DYNC1LI2, DYNC1LI1
  DLCs = any of DYNLL1, DYNLL2
  KMN network = complex of Mis12 complex, KNL1:ZWINT, NDC80 complex
  Mis12 complex = complex of Ghost homologue of PMF1, NSL1, DSN1, MIS12
  KNL1:ZWINT = complex of KNL1, ZWINT
  NDC80 complex = complex of SPC24, SPC25, NDC80, NUF2
  RZZ complex = complex of KNTC1, ZW10, ZWILCH
  Chromosome passenger complex = complex of AFMID, CDCA8, INCENP, AURKB
  PP2A = complex of PP2A-catalytic subunit C, PP2A regulatory subunit B56, PP2A-subunit A
  PP2A-catalytic subunit C = any of PPP2CA, PPP2CB
  PP2A regulatory subunit B56 = any of PPP2R5A, PPP2R5B, PPP2R5D, PPP2R5C, PPP2R5E
  PP2A-subunit A = any of PPP2R1A, PPP2R1B
  Mitotic checkpoint complex = complex of BUB3, MAD2L1, CDC20, BUB1B
  Nup107-160 complex = complex of NUP37, NUP85, NUP43, NUP107, Ghost homologue of SEH1L-1, NUP160, SEC13, NUP98-5, NUP133
  DIAPH2-2 (as a complex) = complex of 2 DIAPH2-2
  CDC42:GTP = complex of CDC42, GTP
  Kinetochore:CDC42:GTP:DIAPH2-2 = complex of Kinetochore, DIAPH2-2, CDC42:GTP
References, PMID: 15085137
Leads to: step 11

Step 11: AURKB phosphorylates DIAPH2-2 at kinetochores
Equation: Kinetochore:CDC42:GTP:DIAPH2-2 + ATP => Kinetochore:CDC42:GTP:p-S196-DIAPH2-2 + ADP
Location: cytosol
Enzyme or catalyst: Kinetochore:CDC42:GTP:DIAPH2-2, protein serine/threonine kinase activity (active unit: AURKB) (EC 2.7.11.-)
Where:
  Kinetochore:CDC42:GTP:p-S196-DIAPH2-2 = complex of Kinetochore, p-S196-DIAPH2-2, CDC42:GTP
  p-S196-DIAPH2-2 = complex of 2 phospho-DIAPH2
  phospho-DIAPH2: with O-phospho-L-serine at 196
References, PMID: 21397845

Step 12: Kinetochore capture of astral microtubules is positively regulated by CDC42:GTP:p-S196-DIAPH2-2
Equation: 15 Microtubule + Kinetochore => Microtubule-bound kinetochore
Location: cytosol
Activated by: Kinetochore:CDC42:GTP:p-S196-DIAPH2-2
Where:
  Microtubule = complex of 13 Microtubule protofilament
  Microtubule-bound kinetochore = complex of 15 Microtubule, Kinetochore
References, PMID: 15085137, 16622420, 17129783, 18097444, 21397845, 17030981, 16622419

Step 13: ppDVL binds DAAM1
Equation: pp-DVL + DAAM1 => ppDVL:DAAM1
Location: cytosol
Where:
  pp-DVL = any of pp-DVL2, pp-DVL1, pp-DVL3
  pp-DVL2: with 2 x phosphorylated residue
  pp-DVL1: with 2 x phosphorylated residue
  pp-DVL3: with 2 x phosphorylated residue
  ppDVL:DAAM1 = complex of pp-DVL, DAAM1
References, PMID: 18162551, 11779461, 19589360
Leads to: step 14
Leads on, in another pathway, to: DAAM1 recruits PFN1 (in PCP/CE pathway)

Step 14: DAAM1 recruits GTP-bound RHOA
Equation: RHOA:GTP:Mg2+ + ppDVL:DAAM1 => ppDVL:DAAM1:RHOA:GTP
Location: cytosol
Where:
  RHOA:GTP:Mg2+ = complex of RHOA, GTP, Mg2+
  ppDVL:DAAM1:RHOA:GTP = complex of RHOA:GTP:Mg2+, ppDVL:DAAM1
References, PMID: 20803696, 12134165, 19365405, 18162551, 11779461, 15501440, 18256687

Step 15: FMNL2 binds CDC42:GTP
Equation: FMNL2 [cytosol] + CDC42:GTP [plasma membrane] => CDC42:GTP:FMNL2 [plasma membrane]
Where:
  FMNL2 (as a complex) = complex of 2 FMNL2
  CDC42:GTP:FMNL2 = complex of FMNL2, CDC42:GTP
References, PMID: 16292343, 22608513, 15864301, 15006353, 24914801
Leads to: step 16

Step 16: CDC42:GTP:FMNL2 binds Profilin:G-actin
Equation: 2 Profilin:G-actin [cytosol] + CDC42:GTP:FMNL2 [plasma membrane] => CDC42:FMNL2:Profilin:G-actin [plasma membrane]
Where:
  CDC42:FMNL2:Profilin:G-actin = complex of 2 Profilin:G-actin, CDC42:GTP:FMNL2
References, PMID: 16439214, 22608513, 15507212, 24914801

Step 17: FMNL3 binds RHOC:GTP
Equation: FMNL3 [cytosol] + RHOC:GTP [plasma membrane] => RHOC:GTP:FMNL3 [plasma membrane]
Where:
  FMNL3 (as a complex) = complex of 2 FMNL3
  RHOC:GTP = complex of RHOC, GTP
  RHOC:GTP:FMNL3 = complex of FMNL3, RHOC:GTP
References, PMID: 22790947, 21576392, 15006353, 24914801
Leads to: step 18

Step 18: Activated FMNL3 binds G-actin
Equation: 2 Profilin:G-actin [cytosol] + RHOC:GTP:FMNL3 [plasma membrane] => RHOC:GTP:FMNL3:G-actin [plasma membrane]
Where:
  RHOC:GTP:FMNL3:G-actin = complex of 2 Profilin:G-actin, RHOC:GTP:FMNL3
References, PMID: 22275430, 22094460, 16439214, 21576392, 23222643, 15507212, 24914801

Step 19: FMNL2 binds RHOC:GTP
Equation: RHOC:GTP [plasma membrane] + FMNL2 [cytosol] => RHOC:GTP:FMNL2 [plasma membrane]
Where:
  RHOC:GTP:FMNL2 = complex of RHOC:GTP, FMNL2
References, PMID: 22790947, 20101212

Genes (112): A0A8I3MHE3, A0A8I3PVV6, A0A8I3Q4U6, ACTG1, AFMID, AHCTF1, AURKB, BUB1, BUB1B, BUB3, CDC20, CDC42, CDCA8, CENPA, CENPC, CENPE, CENPF, CENPH, CENPI, CENPK, CENPL, CENPM, CENPN, CENPO, CENPP, CENPQ, CENPS, CENPT, CENPU, CHADL, CKAP5, CLASP1, CLASP2, CLIP1, DAAM1, DIAPH1, DIAPH2, DSN1, DVL1, DVL2, DVL3, DYNC1H1, DYNC1I1, DYNC1I2, DYNC1LI1, DYNC1LI2, DYNLL1, DYNLL2, ERCC6L, EVL, FMNL1, FMNL2, FMNL3, INCENP, ITGB3BP, KIF18A, KIF2B, KIF2C, KNL1, KNTC1, MAD1L1, MAD2L1, MAPRE1, MIS12, MRTFA, NDC80, NDE1, NDEL1, NSL1, NUDC, NUF2, NUP107, NUP133, NUP160, NUP37, NUP43, NUP85, NUP98, PAFAH1B1, PFN1, PFN2, PLK1, PPP1CC, PPP2CA, PPP2CB, PPP2R1A, PPP2R1B, PPP2R5A, PPP2R5B, PPP2R5C, PPP2R5D, PPP2R5E, RAC1, RANBP2, RCC2, RHOC, SCAI, SEC13, SGO1, SGO2, SKA1, SKA2, SPC24, SPC25, SPDL1, SRF, SRGAP2, TAOK1, XPO1, ZW10, ZWILCH, ZWINT